S-adenosyl-L-methionine biosynthesis in Candidatus Ichthyocystis hellenicum

Class: Amino-acid biosynthesis. Proteins placed by automatic annotation (unreviewed entries).

Sub-pathway: S-adenosyl-L-methionine from L-methionine
Step 1 of 1: methionine adenosyltransferase (EC 2.5.1.6). Genes: metK (Ark11_0378, A0A0S4M2J1)
  L-methionine + ATP + H2O = S-adenosyl-L-methionine + phosphate + diphosphate [RHEA:21080]
